Organism: Manihot esculenta
Source: MapMan bin assignment (MapMan store resource 540)

Genes assigned to this bin (2):
- LOC110620820 (protein FAR-RED IMPAIRED RESPONSE 1)
- LOC110622601 (protein FAR-RED ELONGATED HYPOCOTYL 3)

MapMan bin: External stimuli response > light > red/far red light > transcriptional regulator (FRS)
Identifier: 26.1.1.7
Parent bin: External stimuli response > light > red/far red light
